A pathway in Canis familiaris.

How the pathway is wired:
- FXR ligand leads to NR1H4
- NR1H4 leads to NR1H4:Ligand complex
- NR1H4:Ligand complex leads to NR1H4:RXRA:Ligand complex (with RXRA [nucleus])
- NR1H4:RXRA:Ligand complex leads to FXRE (NR1H4:RXRA:Ligand complex)
- NR0B2 [nucleus] inhibits (CYP7A1, CYP8B1)

Also drawn, without a connecting line: CYP3A12 [nucleus]; FGF19 [nucleus]; SULT2A1 [nucleus]; UGT2B4 [nucleus]; IRS2 [nucleus]; FKBP5 [nucleus]; IP6K3 [nucleus]; PPARGC1A [nucleus]; ABCB4 [nucleus]; NR0B2 [nucleus]; ABCB11 [nucleus]; ZBTB45 [nucleus]; SLC10A1 [nucleus]; BAAT [nucleus]; SLCO2B1 [nucleus]

Members (17): NR1H4, RXRA, ZBTB45, SLC10A1, CYP7A1, NR0B2, FGF19, IRS2, ABCB11, BAAT, CYP3A12, FKBP5, IP6K3, ABCB4, PPARGC1A, SLCO2B1, CYP8B1

Compounds: FXR ligand (CHEBI:48705), Ligand (CHEBI:48705)

Pathway name: Farnesoid X receptor pathway
Canis familiaris pathway, WikiPathways WP2879
This pathway was inferred from Homo sapiens pathway WP2879.gpml (WP2879_r141698) with a 92.0% conversion rate.
Classified as: bile acid signaling pathway

The farnesoid X receptor (FXR, a.k.a. NR1H4) is a nuclear receptor that responds to levels of bile acids present in the body and regulates many processes related to bile acids synthesis and transport. 

Proteins on this pathway have targeted assays available via the CPTAC Assay Portal.

Diagram labels: TATA box; FXR target genes; Bile acid neosynthesis; Bile acid detoxification; Other; Bile acid & xenobiotics transport; Bile acid conjugation
Notes on components:
- NR1H4: nuclear receptor subfamily 1, group H, member 4
- RXRA: retinoid X receptor, alpha
- UGT2B4: UDP glucuronosyltransferase 2 family, polypeptide B4
- SULT2A1: sulfotransferase family, cytosolic, 2A, dehydroepiandrosterone (DHEA)-preferring, member 1
- ZBTB45: solute carrier family 27 (fatty acid transporter), member 5
- SLC10A1: solute carrier family 10 (sodium/bile acid cotransporter), member 1
- CYP7A1: cytochrome P450, family 7, subfamily A, polypeptide 1
- NR0B2: nuclear receptor subfamily 0, group B, member 2
- FGF19: fibroblast growth factor 19
- IRS2: insulin receptor substrate 2
- ABCB11: ATP-binding cassette, sub-family B (MDR/TAP), member 11
- BAAT: bile acid CoA:amino acid N-acyltransferase
- CYP3A12: cytochrome P450, family 3, subfamily A, polypeptide 4
- FKBP5: FK506 binding protein 5
- IP6K3: inositol hexakisphosphate kinase 3
- ABCB4: ATP-binding cassette, sub-family B (MDR/TAP), member 4
- PPARGC1A: peroxisome proliferator-activated receptor gamma, coactivator 1 alpha
- SLCO2B1: solute carrier organic anion transporter family, member 2B1
- CYP8B1: cytochrome P450, family 8, subfamily B, polypeptide 1
Literature for components:
- NR1H4: PMID 20399894
- CYP7A1: PMID 15581595
- NR0B2: PMID 15581595
- FGF19: PMID 15581595
- CYP3A12: PMID 15581595
- PPARGC1A: PMID 15581595
References:
- Tachibana K et al. . PMID 16197558
- Lindsey S et al. . PMID 21226706
- Handschin C et al. . PMID 15581595
- Weiss C et al. (2008) TCDD deregulates contact inhibition in rat liver oval cells via Ah receptor, JunD and cyclin A. Oncogene. PMID 17952121
- Vezina CM et al. (2004) Subchronic exposure to TCDD, PeCDF, PCB126, and PCB153: effect on hepatic gene expression. Environ Health Perspect. PMID 15598615
- Nilsson S et al. . PMID 21124311
- Rodríguez-Sosa M et al. . PMID 16289099
- Bock KW . PMID 21420387
- Weiss C et al. (2005) TCDD induces c-jun expression via a novel Ah (dioxin) receptor-mediated p38-MAPK-dependent pathway. Oncogene. PMID 15897893
- Cai Y et al. (2002) The role of hepatocyte RXR alpha in xenobiotic-sensing nuclear receptor-mediated pathways. Eur J Pharm Sci. PMID 11803135
- Hashimoto K et al. . PMID 21908933
- Pascussi JM et al. (2003) The expression of CYP2B6, CYP2C9 and CYP3A4 genes: a tangle of networks of nuclear and steroid receptors. Biochim Biophys Acta. PMID 12573484
- Gadaleta RM et al. (2010) Bile acids and their nuclear receptor FXR: Relevance for hepatobiliary and gastrointestinal disease. Biochim Biophys Acta. PMID 20399894
- Hariparsad N et al. (2009) Identification of pregnane-X receptor target genes and coactivator and corepressor binding to promoter elements in human hepatocytes. Nucleic Acids Res. PMID 19129222
- Marchand A et al. (2005) 2,3,7,8-Tetrachlorodibenzo-p-dioxin induces insulin-like growth factor binding protein-1 gene expression and counteracts the negative effect of insulin. Mol Pharmacol. PMID 15496506
- Fijten RR et al. (2013) Pathways for ligand activated nuclear receptors to unravel the genomic responses induced by hepatotoxicants. Curr Drug Metab. PMID 24261707
- Willson TM et al. (2002) PXR, CAR and drug metabolism. Nat Rev Drug Discov. PMID 12120277
- Handschin C et al. (2005) Regulatory network of lipid-sensing nuclear receptors: roles for CAR, PXR, LXR, and FXR. Arch Biochem Biophys. PMID 15581595
- Mandard S et al. (2004) Peroxisome proliferator-activated receptor alpha target genes. Cell Mol Life Sci. PMID 14999402
- Drocourt L et al. (2002) Expression of CYP3A4, CYP2B6, and CYP2C9 is regulated by the vitamin D receptor pathway in primary human hepatocytes. J Biol Chem. PMID 11991950
- Maglich JM et al. (2003) Identification of a novel human constitutive androstane receptor (CAR) agonist and its use in the identification of CAR target genes. J Biol Chem. PMID 12611900
- Le Vee M et al. (2010) Involvement of aryl hydrocarbon receptor in basal and 2,3,7,8-tetrachlorodibenzo-p-dioxin-induced expression of target genes in primary human hepatocytes. Toxicol In Vitro. PMID 20619336
- Echchgadda I et al. (2007) The xenobiotic-sensing nuclear receptors pregnane X receptor, constitutive androstane receptor, and orphan nuclear receptor hepatocyte nuclear factor 4alpha in the regulation of human steroid-/bile acid-sulfotransferase. Mol Endocrinol. PMID 17595319
- Gao H et al. (2008) Genome-wide identification of estrogen receptor alpha-binding sites in mouse liver. Mol Endocrinol. PMID 17901129
- Smoak KA et al. (2004) Mechanisms of glucocorticoid receptor signaling during inflammation. Mech Ageing Dev. PMID 15541765
- Li AC et al. . PMID 15489539
- Maglich JM et al. (2004) The nuclear receptor CAR is a regulator of thyroid hormone metabolism during caloric restriction. J Biol Chem. PMID 15004031
- Jeon MS et al. (2000) The murine IL-2 promoter contains distal regulatory elements responsive to the Ah receptor, a member of the evolutionarily conserved bHLH-PAS transcription factor family. J Immunol. PMID 11120824
- Timsit YE et al. (2007) CAR and PXR: the xenobiotic-sensing receptors. Steroids. PMID 17284330
- Rochette-Egly C et al. (2009) Dynamic and combinatorial control of gene expression by nuclear retinoic acid receptors (RARs). Nucl Recept Signal. PMID 19471584
- Rowlands JC et al. (1997) Aryl hydrocarbon receptor-mediated signal transduction. Crit Rev Toxicol. PMID 9099515
- Köhle C et al. (2007) Coordinate regulation of Phase I and II xenobiotic metabolisms by the Ah receptor and Nrf2. Biochem Pharmacol. PMID 17266942
- Krogsdam AM et al. (2002) Nuclear receptor corepressor-dependent repression of peroxisome-proliferator-activated receptor delta-mediated transactivation. Biochem J. PMID 11903058
- . PMID 15340055
- Han S et al. (2009) Mechanism of vitamin D receptor inhibition of cholesterol 7alpha-hydroxylase gene transcription in human hepatocytes. Drug Metab Dispos. PMID 19106115
- Xu RX et al. (2004) A structural basis for constitutive activity in the human CAR/RXRalpha heterodimer. Mol Cell. PMID 15610735
- Haarmann-Stemmann T et al. (2009) Growth factors, cytokines and their receptors as downstream targets of arylhydrocarbon receptor (AhR) signaling pathways. Biochem Pharmacol. PMID 18848820
- Sugatani J et al. . PMID 11343253
- Mimura J et al. (2003) Functional role of AhR in the expression of toxic effects by TCDD. Biochim Biophys Acta. PMID 12573486
- Wang JC et al. . PMID 15501915
- Pavek P et al. (2008) Xenobiotic-induced transcriptional regulation of xenobiotic metabolizing enzymes of the cytochrome P450 superfamily in human extrahepatic tissues. Curr Drug Metab. PMID 18288955
- Hockley SL et al. (2007) AHR- and DNA-damage-mediated gene expression responses induced by benzo(a)pyrene in human cell lines. Chem Res Toxicol. PMID 17944540
- . PMID 12573484